DTTP biosynthesis in Pseudolabrys taiwanensis

Class: Pyrimidine metabolism. Proteins placed by automatic annotation (unreviewed entries).

Member: thymidylate synthase (EC 2.1.1.45). Genes: thyA (DW352_25600, A0A346A357)
  dUMP + (6R)-5,10-methylene-5,6,7,8-tetrahydrofolate = 7,8-dihydrofolate + dTMP [RHEA:12104]
